vitamin E biosynthesis

Organism: Populus trichocarpa
Source: PoplarCyc Gramene table (computationally predicted pathway/genome database)

Identifier: PWY-1422
Synonyms: tocopherol biosynthesis
Pathway class: Vitamin Biosynthesis; Quinol and Quinone Biosynthesis
Evidence in the reference record: computational

Summary (from the reference record of this pathway):
Vitamin E refers to a collection of tocopherols including alpha-, beta-, gamma-, and delta-tocopherols which differ only in the number and position of methyl groups on the chromanol ring. Tocopherols are essential dietary components for humans and animals and act primarily as antioxidants. As for plants, they are proposed to be involved in the protection of chloroplast lipids and chlorophylls against oxidative damages. Alpha-tocopherol has been shown with the highest vitamin E activity. Tocopherols are synthesized only by photosynthetic organisms. Genes of all the pathway enzymes have been cloned from Arabidopsis.

Steps:
1. 3-(4-hydroxyphenyl)pyruvate + dioxygen => CO2 + homogentisate (EC 1.13.11.27; 4-HYDROXYPHENYLPYRUVATE-DIOXYGENASE-RXN)
   enzyme: 4-hydroxyphenylpyruvate dioxygenase, encoded by GDPS-53966, GDPS-46845
2. H+ + homogentisate + phytyl diphosphate => 2-methyl-6-phytyl-1,4-benzoquinol + CO2 + diphosphate (EC 2.5.1.115; RXN-2541)
   no enzyme is linked to this step in the database
3. S-adenosyl-L-methionine + 2-methyl-6-phytyl-1,4-benzoquinol => H+ + 2,3-dimethyl-6-phytyl-1,4-benzoquinol + S-adenosyl-L-homocysteine (EC 2.1.1.295; RXN-2542)
   no enzyme is linked to this step in the database
4. 2,3-dimethyl-6-phytyl-1,4-benzoquinol => γ-tocopherol (EC 5.5.1.24; RXN-2543)
   no enzyme is linked to this step in the database
5. S-adenosyl-L-methionine + γ-tocopherol => H+ + S-adenosyl-L-homocysteine + α-tocopherol (EC 2.1.1.95; TOCOPHEROL-O-METHYLTRANSFERASE-RXN)
   enzyme: tocopherol O-methyltransferase, encoded by GDPS-46973
6. 2-methyl-6-phytyl-1,4-benzoquinol => δ-tocopherol (EC 5.5.1.24; RXN-2561)
   no enzyme is linked to this step in the database
   follows step 2
7. S-adenosyl-L-methionine + δ-tocopherol => H+ + β-tocopherol + S-adenosyl-L-homocysteine (EC 2.1.1.95; RXN-2562)
   enzyme: tocopherol O-methyltransferase, encoded by GDPS-46973

Genes (3): GDPS-53966, GDPS-46845, GDPS-46973
